A KEGG organism pathway
Organism: Microlunatus sp. Gsoil 973 (Prokaryotes > Bacteria > Actinomycetota > Microlunatus)
Genes are placed on KEGG's reference pathway by orthology. The organism may not use every step.

[Reaction sequence 1]
(1) Acetyl-CoA + Oxaloacetate <=> Citrate. Citrate + CoA <=> Acetyl-CoA + H2O + Oxaloacetate (R00351, EC 2.3.3.1). Catalysed by citrate synthase: GJV80_22200, GJV80_22205, GJV80_22325.
(2) Citrate <=> Isocitrate. Citrate <=> cis-Aconitate + H2O (R01325, EC 4.2.1.3). Catalysed by aconitate hydratase A / 2-methylisocitrate dehydratase: acnA (GJV80_08930). Then: Isocitrate <=> cis-Aconitate + H2O (R01900, EC 4.2.1.3). Catalysed by aconitate hydratase A / 2-methylisocitrate dehydratase: acnA. Alternatively: Citrate <=> Isocitrate (R01324, EC 4.2.1.3). Catalysed by aconitate hydratase A / 2-methylisocitrate dehydratase: acnA.
(3) Isocitrate => 2-Oxoglutarate. Isocitrate + NADP+ <=> Oxalosuccinate + NADPH + H+ (R01899, EC 1.1.1.42). Catalysed by isocitrate dehydrogenase: GJV80_00735. Then: Oxalosuccinate <=> 2-Oxoglutarate + CO2 (R00268, EC 1.1.1.42). Catalysed by isocitrate dehydrogenase: GJV80_00735. Alternatively: Isocitrate + NADP+ <=> 2-Oxoglutarate + CO2 + NADPH + H+ (R00267, EC 1.1.1.42). Catalysed by isocitrate dehydrogenase: GJV80_00735.
(4) 2-Oxoglutarate + Enzyme N6-(lipoyl)lysine => [Dihydrolipoyllysine-residue succinyltransferase] S-succinyldihydrolipoyllysine. 2-Oxoglutarate + Thiamin diphosphate <=> 3-Carboxy-1-hydroxypropyl-ThPP + CO2 (R00621, EC 1.2.4.2). Catalysed by multifunctional 2-oxoglutarate metabolism enzyme: GJV80_05200. Then: 3-Carboxy-1-hydroxypropyl-ThPP + Enzyme N6-(lipoyl)lysine <=> [Dihydrolipoyllysine-residue succinyltransferase] S-succinyldihydrolipoyllysine + Thiamin diphosphate (R03316, EC 1.2.4.2). Catalysed by multifunctional 2-oxoglutarate metabolism enzyme: GJV80_05200. Alternatively: 2-Oxoglutarate + Enzyme N6-(lipoyl)lysine <=> [Dihydrolipoyllysine-residue succinyltransferase] S-succinyldihydrolipoyllysine + CO2 (R01700, EC 1.2.4.2). Catalysed by multifunctional 2-oxoglutarate metabolism enzyme: GJV80_05200.
(5) [Dihydrolipoyllysine-residue succinyltransferase] S-succinyldihydrolipoyllysine <=> Succinyl-CoA + Enzyme N6-(dihydrolipoyl)lysine. Succinyl-CoA + Enzyme N6-(dihydrolipoyl)lysine <=> CoA + [Dihydrolipoyllysine-residue succinyltransferase] S-succinyldihydrolipoyllysine (R02570, EC 2.3.1.61). Catalysed by multifunctional 2-oxoglutarate metabolism enzyme: GJV80_05200.
(6) Enzyme N6-(dihydrolipoyl)lysine <=> Enzyme N6-(lipoyl)lysine. Enzyme N6-(dihydrolipoyl)lysine + NAD+ <=> Enzyme N6-(lipoyl)lysine + NADH + H+ (R07618, EC 1.8.1.4). Catalysed by dihydrolipoyl dehydrogenase: lpdA (GJV80_06330), GJV80_11750.
Alternative to steps 4-5: 2-Oxoglutarate <=> Succinyl-CoA. 2 Reduced ferredoxin + Succinyl-CoA + CO2 + 2 H+ <=> 2 Oxidized ferredoxin + 2-Oxoglutarate + CoA (R01197, EC 1.2.7.11, 1.2.7.3). Catalysed by 2-oxoglutarate/2-oxoacid ferredoxin oxidoreductase subunit alpha: GJV80_20950; 2-oxoglutarate/2-oxoacid ferredoxin oxidoreductase subunit beta: GJV80_20945.
(7) Succinyl-CoA <=> Succinate. ATP + Succinate + CoA <=> ADP + Orthophosphate + Succinyl-CoA (R00405, EC 6.2.1.5). Catalysed by succinyl-CoA synthetase alpha subunit: sucD (GJV80_22620); succinyl-CoA synthetase beta subunit: sucC (GJV80_22615).
(8) Succinate <=> Fumarate. Quinone + Succinate <=> Hydroquinone + Fumarate (R02164, EC 1.3.5.1). Catalysed by succinate dehydrogenase flavoprotein subunit: sdhA (GJV80_03995); succinate dehydrogenase iron-sulfur subunit: GJV80_04000; succinate dehydrogenase cytochrome b subunit: GJV80_03990; succinate dehydrogenase flavoprotein subunit: frdA (GJV80_03970); succinate dehydrogenase iron-sulfur subunit: GJV80_03975; succinate dehydrogenase subunit C: GJV80_03980; succinate dehydrogenase subunit D: GJV80_03985.
(9) Fumarate <=> (S)-Malate. (S)-Malate <=> Fumarate + H2O (R01082, EC 4.2.1.2). Catalysed by fumarate hydratase, class II: GJV80_12430.
(10) (S)-Malate <=> Oxaloacetate. (S)-Malate + NAD+ <=> Oxaloacetate + NADH + H+ (R00342, EC 1.1.1.37). Catalysed by malate dehydrogenase: GJV80_22655.

[Reaction sequence 2]
(1) Pyruvate + Thiamin diphosphate => 2-(alpha-Hydroxyethyl)thiamine diphosphate. Pyruvate + Thiamin diphosphate <=> 2-(alpha-Hydroxyethyl)thiamine diphosphate + CO2 (R00014, EC 1.2.4.1). Catalysed by pyruvate dehydrogenase E1 component: aceE (GJV80_02485).
(2) 2-(alpha-Hydroxyethyl)thiamine diphosphate + Enzyme N6-(lipoyl)lysine <=> [Dihydrolipoyllysine-residue acetyltransferase] S-acetyldihydrolipoyllysine + Thiamin diphosphate (R03270, EC 1.2.4.1). Catalysed by pyruvate dehydrogenase E1 component: aceE.
(3) [Dihydrolipoyllysine-residue acetyltransferase] S-acetyldihydrolipoyllysine <=> Acetyl-CoA + Enzyme N6-(dihydrolipoyl)lysine. Acetyl-CoA + Enzyme N6-(dihydrolipoyl)lysine <=> CoA + [Dihydrolipoyllysine-residue acetyltransferase] S-acetyldihydrolipoyllysine (R02569, EC 2.3.1.12). Catalysed by pyruvate dehydrogenase E2 component (dihydrolipoyllysine-residue acetyltransferase): sucB (GJV80_11755).
Alternative to steps 1-3: Pyruvate => Acetyl-CoA. Pyruvate + CoA + NAD+ <=> Acetyl-CoA + CO2 + NADH + H+ (R00209, EC 1.2.1.104). Catalysed by pyruvate dehydrogenase E1 component: aceE; dihydrolipoyl dehydrogenase: lpdA, GJV80_11750; pyruvate dehydrogenase E2 component (dihydrolipoyllysine-residue acetyltransferase): sucB. Alternatively: 2 Reduced ferredoxin + Acetyl-CoA + CO2 + 2 H+ <=> 2 Oxidized ferredoxin + Pyruvate + CoA (R01196, EC 1.2.7.11). Catalysed by 2-oxoglutarate/2-oxoacid ferredoxin oxidoreductase subunit alpha: GJV80_20950; 2-oxoglutarate/2-oxoacid ferredoxin oxidoreductase subunit beta: GJV80_20945.
(4) Enzyme N6-(dihydrolipoyl)lysine <=> Enzyme N6-(lipoyl)lysine. Reaction R07618 (lpdA, GJV80_11750), as in step 6 of reaction sequence 1.

[Further reactions]
Pyruvate => Oxaloacetate. ATP + Pyruvate + HCO3- <=> ADP + Orthophosphate + Oxaloacetate (R00344, EC 6.4.1.1). Catalysed by pyruvate carboxylase: GJV80_13420.

This pathway is Citrate cycle (TCA cycle) - Microlunatus sp. Gsoil 973.
KEGG pathway micg00020
Class: Metabolism > Carbohydrate metabolism

[Modules complete in this genome]
Citrate cycle, first carbon oxidation, oxaloacetate => 2-oxoglutarate (M00010)
Citrate cycle, second carbon oxidation, 2-oxoglutarate => oxaloacetate (M00011)
Citrate cycle (TCA cycle, Krebs cycle) (M00009)
Pyruvate oxidation, pyruvate => acetyl-CoA (M00307)
